S-adenosylmethioninamine biosynthesis in Fictibacillus phosphorivorans

Class: Amine and polyamine biosynthesis. Proteins placed by automatic annotation (unreviewed entries).

Sub-pathway: S-adenosylmethioninamine from S-adenosyl-L-methionine
Step 1 of 1: adenosylmethionine decarboxylase (EC 4.1.1.50). Genes: speD (ABE65_009895, A0A160IMA0), speH (ABE65_015435, A0A160IP94), speD (AWM68_07050, A0A161TI40), speH (AWM68_10375, A0A163Q4C5)
  S-adenosyl-L-methionine + H(+) = S-adenosyl 3-(methylsulfanyl)propylamine + CO2 [RHEA:15981]
